Organism: Mycobacterium [tuberculosis] TKK-01-0051. Proteins placed by automatic annotation (unreviewed entries).

Sub-pathway: isopentenyl diphosphate from 1-deoxy-D-xylulose 5-phosphate
Step 1 of 6: 1-deoxy-D-xylulose-5-phosphate reductoisomerase (EC 1.1.1.267). Genes: dxr (K875_01999, A0A051U7N7)
  2-C-methyl-D-erythritol 4-phosphate + NADP(+) = 1-deoxy-D-xylulose 5-phosphate + NADPH + H(+) [RHEA:13717]
Step 2 of 6: 2-C-methyl-D-erythritol 4-phosphate cytidylyltransferase (EC 2.7.7.60). Genes: ispD (K875_05358, A0A051TTX3)
  2-C-methyl-D-erythritol 4-phosphate + CTP + H(+) = 4-CDP-2-C-methyl-D-erythritol + diphosphate [RHEA:13429]
Step 3 of 6: 4-(cytidine 5'-diphospho)-2-C-methyl-D-erythritol kinase (EC 2.7.1.148). Genes: ispE (K875_04787, A0A051TQM9)
  4-CDP-2-C-methyl-D-erythritol + ATP = 4-CDP-2-C-methyl-D-erythritol 2-phosphate + ADP + H(+) [RHEA:18437]
Step 4 of 6: 2-C-methyl-D-erythritol 2,4-cyclodiphosphate synthase (EC 4.6.1.12). Genes: ispF (K875_05357, A0A051TSJ5)
  4-CDP-2-C-methyl-D-erythritol 2-phosphate = 2-C-methyl-D-erythritol 2,4-cyclic diphosphate + CMP [RHEA:23864]
Step 5 of 6: (E)-4-hydroxy-3-methylbut-2-enyl-diphosphate synthase (flavodoxin) (EC 1.17.7.3). Genes: ispG (K875_02001, A0A051U6P7)
  (2E)-4-hydroxy-3-methylbut-2-enyl diphosphate + oxidized [flavodoxin] + H2O + 2 H(+) = 2-C-methyl-D-erythritol 2,4-cyclic diphosphate + reduced [flavodoxin] [RHEA:43604]
Step 6 of 6: 4-hydroxy-3-methylbut-2-enyl diphosphate reductase (EC 1.17.7.4). Genes: ispH (K875_04698, A0A051TQW8)
  isopentenyl diphosphate + 2 oxidized [2Fe-2S]-[ferredoxin] + H2O = (2E)-4-hydroxy-3-methylbut-2-enyl diphosphate + 2 reduced [2Fe-2S]-[ferredoxin] + 2 H(+) [RHEA:24488]
  dimethylallyl diphosphate + 2 oxidized [2Fe-2S]-[ferredoxin] + H2O = (2E)-4-hydroxy-3-methylbut-2-enyl diphosphate + 2 reduced [2Fe-2S]-[ferredoxin] + 2 H(+) [RHEA:24825]

Pathway: isopentenyl diphosphate biosynthesis via DXP pathway (isoprenoid biosynthesis) in Mycobacterium [tuberculosis] TKK-01-0051.
